Linoleic acid metabolism - Zingiber officinale (ginger)
KEGG pathway zof00591
Organism: Zingiber officinale (ginger) (Eukaryotes > Plants > Monocots > Ginger family)
Genes are placed on KEGG's reference pathway by orthology. The organism may not use every step.
Class: Metabolism > Lipid metabolism

[Reactions]
  Phosphatidylcholine => Linoleate. Phosphatidylcholine + H2O <=> 1-Acyl-sn-glycero-3-phosphocholine + Linoleate (R07064, EC 3.1.1.4). Catalysed by secretory phospholipase A2: 121988355, 121997260, 122038546, 121986178; TAG lipase / steryl ester hydrolase / phospholipase A2 / LPA acyltransferase: 122042329, 122046843, 122022720, 122053821.
  Linoleate => (9Z,11E)-(13S)-13-Hydroperoxyoctadeca-9,11-dienoic acid. Linoleate + Oxygen <=> (9Z,11E)-(13S)-13-Hydroperoxyoctadeca-9,11-dienoic acid (R03626, EC 1.13.11.12). Catalysed by lipoxygenase: 122056330, 122025788, 122018473, 122018938, 122019774, 121976126, 121991523, 121991926, 122008543, 121993195, 121995412, 121995832, 121997162, 122051799, 122014387, 121971527, 122023414, 122023513, 122023522, 122023548, 122023558, 122054776, 122054783, 122054792, 122024231.
  Linoleate => 9(S)-HPODE. Linoleate + Oxygen <=> 9(S)-HPODE (R07057, EC 1.13.11.58). Catalysed by linoleate 9S-lipoxygenase: 121975911, 122006508, 122006509, 122006510, 122006513, 122006514, 121971742, 122002246, 122002247, 122002248, 122002251.

[Compounds on the reference map, across all species]
Phosphatidylcholine; Arachidonate; Linoleate; Dihomo-gamma-linolenate; Rumenic acid; (9Z,11E)-(13S)-13-Hydroperoxyoctadeca-9,11-dienoic acid; (6Z,9Z,12Z)-Octadecatrienoic acid; Crepenynate; (9Z,12Z)-(11S)-11-Hydroperoxyoctadeca-9,12-dienoic acid; (7S,8S)-DiHODE; 13(S)-HODE; 13-OxoODE; 9-OxoODE; 9(S)-HODE; 9(10)-EpOME; 12(13)-EpOME; 9(S)-HPODE; 9,10-DHOME; 12,13-DHOME; 8(R)-HPODE; 12,13-Epoxy-9-hydroxy-10-octadecenoate; 9,12,13-TriHOME; 9,10-Epoxy-13-hydroxy-11-octadecenoate; 9,10,13-TriHOME; 9,10-12,13-Diepoxyoctadecanoate; 9,10-Dihydroxy-12,13-epoxyoctadecanoate; (8E,10R,12Z)-10-Hydroperoxy-8,12-octadecadienoate; 5S,8R-DiHODE; (9Z,11E)-12-[(1E)-Hex-1-en-1-yloxy]dodeca-9,11-dienoic acid

[Related pathways]
  Arachidonic acid metabolism
